Terpenoid backbone biosynthesis - Lottia gigantea (owl limpet)
KEGG pathway lgi00900
Organism: Lottia gigantea (owl limpet) (Eukaryotes > Animals > other Protostomes > Mollusks)
Projected from a reference pathway through KEGG orthologs, so not all of it need apply to this organism.
Class: Metabolism > Metabolism of terpenoids and polyketides

Terpenoids, also known as isoprenoids, are a large class of natural products consisting of isoprene (C5) units. There are two biosynthetic pathways, the mevalonate pathway and the non-mevalonate pathway or the MEP/DOXP pathway, for the terpenoid building blocks: isopentenyl diphosphate (IPP) and dimethylallyl diphosphate (DMAPP). The action of prenyltransferases then generates higher-order building blocks: geranyl diphosphate (GPP), farsenyl diphosphate (FPP), and geranylgeranyl diphosphate (GGPP), which are the precursors of monoterpenoids (C10), sesquiterpenoids (C15), and diterpenoids (C20), respectively. Condensation of these building blocks gives rise to the precursors of sterols (C30) and carotenoids (C40). The MEP/DOXP pathway is absent in higher animals and fungi, but in green plants the MEP/DOXP and mevalonate pathways co-exist in separate cellular compartments. The MEP/DOXP pathway, operating in the plastids, is responsible for the formation of essential oil monoterpenes and linalyl acetate, some sesquiterpenes, diterpenes, and carotenoids and phytol. The mevalonate pathway, operating in the cytosol, gives rise to triterpenes, sterols, and most sesquiterpenes.

C5 isoprenoid biosynthesis, mevalonate pathway (module M00095, complete in this genome):
Step 1: Acetyl-CoA <=> Acetoacetyl-CoA. 2 Acetyl-CoA <=> CoA + Acetoacetyl-CoA (R00238, EC 2.3.1.9). Catalysed by acetyl-CoA C-acetyltransferase: LOTGIDRAFT_105979, LOTGIDRAFT_200818.
Step 2: Acetoacetyl-CoA + Acetyl-CoA => (S)-3-Hydroxy-3-methylglutaryl-CoA. (S)-3-Hydroxy-3-methylglutaryl-CoA + CoA <=> Acetyl-CoA + H2O + Acetoacetyl-CoA (R01978, EC 2.3.3.10). Catalysed by hydroxymethylglutaryl-CoA synthase: LOTGIDRAFT_102908.
Step 3: (S)-3-Hydroxy-3-methylglutaryl-CoA => (R)-Mevalonate. (R)-Mevalonate + CoA + 2 NADP+ <=> (S)-3-Hydroxy-3-methylglutaryl-CoA + 2 NADPH + 2 H+ (R02082, EC 1.1.1.34). Catalysed by hydroxymethylglutaryl-CoA reductase (NADPH): LOTGIDRAFT_126248.
Step 4: (R)-Mevalonate => (R)-5-Phosphomevalonate. ATP + (R)-Mevalonate <=> ADP + (R)-5-Phosphomevalonate (R02245, EC 2.7.1.36). Catalysed by mevalonate kinase: LOTGIDRAFT_231588.
Step 5: (R)-5-Phosphomevalonate => (R)-5-Diphosphomevalonate. ATP + (R)-5-Phosphomevalonate <=> ADP + (R)-5-Diphosphomevalonate (R03245, EC 2.7.4.2). Catalysed by phosphomevalonate kinase: LOTGIDRAFT_179274.
Step 6: (R)-5-Diphosphomevalonate => Isopentenyl diphosphate. ATP + (R)-5-Diphosphomevalonate <=> ADP + Orthophosphate + Isopentenyl diphosphate + CO2 (R01121, EC 4.1.1.33). Catalysed by diphosphomevalonate decarboxylase: LOTGIDRAFT_211321.
Step 7: Isopentenyl diphosphate <=> Dimethylallyl diphosphate (R01123, EC 5.3.3.2). Catalysed by isopentenyl-diphosphate Delta-isomerase: LOTGIDRAFT_171636.

C10-C20 isoprenoid biosynthesis, bacteria (module M00364, partly present):
Step 1: Dimethylallyl diphosphate + Isopentenyl diphosphate => Geranyl diphosphate. Dimethylallyl diphosphate + Isopentenyl diphosphate <=> Diphosphate + Geranyl diphosphate (R01658, EC 2.5.1.1). Catalysed by farnesyl diphosphate synthase: LOTGIDRAFT_214193, LOTGIDRAFT_231541.
Step 2: Geranyl diphosphate + Isopentenyl diphosphate => trans,trans-Farnesyl diphosphate. Geranyl diphosphate + Isopentenyl diphosphate <=> Diphosphate + trans,trans-Farnesyl diphosphate (R02003, EC 2.5.1.10). Catalysed by farnesyl diphosphate synthase: LOTGIDRAFT_214193, LOTGIDRAFT_231541.
Step 3: trans,trans-Farnesyl diphosphate + Isopentenyl diphosphate => Geranylgeranyl diphosphate. Reaction R02061. No gene is listed for this step.

Further reactions:
- Isopentenyl phosphate => Isopentenyl diphosphate. ATP + Isopentenyl phosphate <=> ADP + Isopentenyl diphosphate (R10093, EC 2.7.4.26). Catalysed by isopentenyl phosphate kinase: LOTGIDRAFT_238298.
- trans,trans-Farnesyl diphosphate => ditrans,polycis-Polyprenyl diphosphate. trans,trans-Farnesyl diphosphate + n Isopentenyl diphosphate <=> ditrans,polycis-Polyprenyl diphosphate + n Diphosphate (R05556, EC 2.5.1.87). Catalysed by ditrans,polycis-polyprenyl diphosphate synthase: LOTGIDRAFT_225491; dehydrodolichyl diphosphate syntase complex subunit NUS1: LOTGIDRAFT_106731.
- trans,trans-Farnesyl diphosphate => all-trans-Decaprenyl diphosphate. trans,trans-Farnesyl diphosphate + 7 Isopentenyl diphosphate <=> all-trans-Decaprenyl diphosphate + 7 Diphosphate (R09249, EC 2.5.1.91). Catalysed by decaprenyl-diphosphate synthase subunit 1: LOTGIDRAFT_219858; decaprenyl-diphosphate synthase subunit 2: LOTGIDRAFT_209876.
- trans,trans-Farnesyl diphosphate => S-Farnesyl protein. trans,trans-Farnesyl diphosphate + Protein-cysteine <=> S-Farnesyl protein + Diphosphate (R09844, EC 2.5.1.58). Catalysed by protein farnesyltransferase subunit beta: LOTGIDRAFT_222587; protein farnesyltransferase/geranylgeranyltransferase type-1 subunit alpha: LOTGIDRAFT_201479.
- S-Farnesyl protein => Protein C-terminal S-farnesyl-L-cysteine. S-Farnesyl protein + H2O <=> Protein C-terminal S-farnesyl-L-cysteine + Peptide (R09845, EC 3.4.24.84). Catalysed by STE24 endopeptidase: LOTGIDRAFT_209825; intramembrane prenyl-peptidase: LOTGIDRAFT_111054.
- Protein C-terminal S-farnesyl-L-cysteine => Protein C-terminal S-farnesyl-L-cysteine methyl ester. S-Adenosyl-L-methionine + Protein C-terminal S-farnesyl-L-cysteine <=> S-Adenosyl-L-homocysteine + Protein C-terminal S-farnesyl-L-cysteine methyl ester (R04496, EC 2.1.1.100). Catalysed by protein-S-isoprenylcysteine O-methyltransferase: LOTGIDRAFT_217923.
- Farnesylcysteine => 2-trans,6-trans-Farnesal. Farnesylcysteine + Oxygen + H2O <=> 2-trans,6-trans-Farnesal + L-Cysteine + Hydrogen peroxide (R09562, EC 1.8.3.5, 1.8.3.6). Catalysed by prenylcysteine oxidase / farnesylcysteine lyase: LOTGIDRAFT_236715.

Modules complete in this genome:
- C5 isoprenoid biosynthesis, mevalonate pathway (M00095)
